Fatty acid degradation - Luidia clathrata (European starfish)
KEGG pathway arun00071
Organism: Luidia clathrata (European starfish) (Eukaryotes > Animals > other Deuterostomes > Echinoderms)
The steps and any description are KEGG's general ones. This genome's genes are matched to them by orthology.
Class: Metabolism > Lipid metabolism

[beta-Oxidation (module M00087, complete in this genome)]
Step 1: Palmitoyl-CoA => trans-Hexadec-2-enoyl-CoA. Palmitoyl-CoA + FAD <=> trans-Hexadec-2-enoyl-CoA + FADH2 (R01279, EC 1.3.3.6, 1.3.8.7, 1.3.8.9). Catalysed by acyl-CoA oxidase: 117290730, 117300824, 117307137; acyl-CoA dehydrogenase: 117302902; very long chain acyl-CoA dehydrogenase: 117298488.
Step 2: trans-Hexadec-2-enoyl-CoA <=> (S)-3-Hydroxyhexadecanoyl-CoA. (S)-3-Hydroxyhexadecanoyl-CoA <=> trans-Hexadec-2-enoyl-CoA + H2O (R04738, EC 4.2.1.17). Catalysed by enoyl-CoA hydratase: 117293121; enoyl-CoA hydratase / 3-hydroxyacyl-CoA dehydrogenase / 3,2-trans-enoyl-CoA isomerase: 117299859; enoyl-CoA hydratase / long-chain 3-hydroxyacyl-CoA dehydrogenase: 117304517.
Step 3: (S)-3-Hydroxyhexadecanoyl-CoA <=> 3-Oxopalmitoyl-CoA. (S)-3-Hydroxyhexadecanoyl-CoA + NAD+ <=> 3-Oxopalmitoyl-CoA + NADH + H+ (R04737, EC 1.1.1.211, 1.1.1.35). Catalysed by 3-hydroxyacyl-CoA dehydrogenase: 117303781; enoyl-CoA hydratase / 3-hydroxyacyl-CoA dehydrogenase / 3,2-trans-enoyl-CoA isomerase: 117299859; enoyl-CoA hydratase / long-chain 3-hydroxyacyl-CoA dehydrogenase: 117304517.
Step 4: 3-Oxopalmitoyl-CoA <=> Tetradecanoyl-CoA + Acetyl-CoA. Tetradecanoyl-CoA + Acetyl-CoA <=> CoA + 3-Oxopalmitoyl-CoA (R03991, EC 2.3.1.16). Catalysed by acetyl-CoA acyltransferase 2: 117305877; acetyl-CoA acyltransferase: 117304713; acetyl-CoA acyltransferase 1: 117299903.
Step 5: Tetradecanoyl-CoA => trans-Tetradec-2-enoyl-CoA. Tetradecanoyl-CoA + FAD <=> trans-Tetradec-2-enoyl-CoA + FADH2 (R03990, EC 1.3.3.6, 1.3.8.7, 1.3.8.9). Catalysed by acyl-CoA oxidase: 117290730, 117300824, 117307137; acyl-CoA dehydrogenase: 117302902; very long chain acyl-CoA dehydrogenase: 117298488.
Step 6: trans-Tetradec-2-enoyl-CoA <=> (S)-3-Hydroxytetradecanoyl-CoA. (S)-3-Hydroxytetradecanoyl-CoA <=> trans-Tetradec-2-enoyl-CoA + H2O (R04740, EC 4.2.1.17). Catalysed by enoyl-CoA hydratase: 117293121; enoyl-CoA hydratase / 3-hydroxyacyl-CoA dehydrogenase / 3,2-trans-enoyl-CoA isomerase: 117299859; enoyl-CoA hydratase / long-chain 3-hydroxyacyl-CoA dehydrogenase: 117304517.
Step 7: (S)-3-Hydroxytetradecanoyl-CoA <=> 3-Oxotetradecanoyl-CoA. (S)-3-Hydroxytetradecanoyl-CoA + NAD+ <=> 3-Oxotetradecanoyl-CoA + NADH (R04739, EC 1.1.1.211, 1.1.1.35). Catalysed by 3-hydroxyacyl-CoA dehydrogenase: 117303781; enoyl-CoA hydratase / 3-hydroxyacyl-CoA dehydrogenase / 3,2-trans-enoyl-CoA isomerase: 117299859; enoyl-CoA hydratase / long-chain 3-hydroxyacyl-CoA dehydrogenase: 117304517.
Step 8: 3-Oxotetradecanoyl-CoA <=> Lauroyl-CoA + Acetyl-CoA. Lauroyl-CoA + Acetyl-CoA <=> CoA + 3-Oxotetradecanoyl-CoA (R03858, EC 2.3.1.16). Catalysed by acetyl-CoA acyltransferase 2: 117305877; acetyl-CoA acyltransferase: 117304713; acetyl-CoA acyltransferase 1: 117299903.
Step 9: Lauroyl-CoA => 2-trans-Dodecenoyl-CoA. Lauroyl-CoA + FAD <=> 2-trans-Dodecenoyl-CoA + FADH2 (R03857, EC 1.3.3.6, 1.3.8.7). Catalysed by acyl-CoA oxidase: 117290730, 117300824, 117307137; acyl-CoA dehydrogenase: 117302902.
Step 10: 2-trans-Dodecenoyl-CoA <=> (S)-3-Hydroxydodecanoyl-CoA. (S)-3-Hydroxydodecanoyl-CoA <=> 2-trans-Dodecenoyl-CoA + H2O (R04170, EC 4.2.1.17). Catalysed by enoyl-CoA hydratase: 117293121; enoyl-CoA hydratase / 3-hydroxyacyl-CoA dehydrogenase / 3,2-trans-enoyl-CoA isomerase: 117299859; enoyl-CoA hydratase / long-chain 3-hydroxyacyl-CoA dehydrogenase: 117304517.
Step 11: (S)-3-Hydroxydodecanoyl-CoA <=> 3-Oxododecanoyl-CoA. (S)-3-Hydroxydodecanoyl-CoA + NAD+ <=> 3-Oxododecanoyl-CoA + NADH + H+ (R04741, EC 1.1.1.211, 1.1.1.35). Catalysed by 3-hydroxyacyl-CoA dehydrogenase: 117303781; enoyl-CoA hydratase / 3-hydroxyacyl-CoA dehydrogenase / 3,2-trans-enoyl-CoA isomerase: 117299859; enoyl-CoA hydratase / long-chain 3-hydroxyacyl-CoA dehydrogenase: 117304517.
Step 12: 3-Oxododecanoyl-CoA <=> Decanoyl-CoA + Acetyl-CoA. Decanoyl-CoA + Acetyl-CoA <=> CoA + 3-Oxododecanoyl-CoA (R04742, EC 2.3.1.16). Catalysed by acetyl-CoA acyltransferase 2: 117305877; acetyl-CoA acyltransferase: 117304713; acetyl-CoA acyltransferase 1: 117299903.
Step 13: Decanoyl-CoA => trans-Dec-2-enoyl-CoA. Decanoyl-CoA + FAD <=> trans-Dec-2-enoyl-CoA + FADH2 (R04754, EC 1.3.3.6, 1.3.8.7). Catalysed by acyl-CoA oxidase: 117290730, 117300824, 117307137; acyl-CoA dehydrogenase: 117302902.
Step 14: trans-Dec-2-enoyl-CoA <=> (S)-Hydroxydecanoyl-CoA. (S)-Hydroxydecanoyl-CoA <=> trans-Dec-2-enoyl-CoA + H2O (R04744, EC 4.2.1.17). Catalysed by enoyl-CoA hydratase: 117293121; enoyl-CoA hydratase / 3-hydroxyacyl-CoA dehydrogenase / 3,2-trans-enoyl-CoA isomerase: 117299859; enoyl-CoA hydratase / long-chain 3-hydroxyacyl-CoA dehydrogenase: 117304517.
Step 15: (S)-Hydroxydecanoyl-CoA <=> 3-Oxodecanoyl-CoA. (S)-Hydroxydecanoyl-CoA + NAD+ <=> 3-Oxodecanoyl-CoA + NADH + H+ (R04743, EC 1.1.1.211, 1.1.1.35). Catalysed by 3-hydroxyacyl-CoA dehydrogenase: 117303781; enoyl-CoA hydratase / 3-hydroxyacyl-CoA dehydrogenase / 3,2-trans-enoyl-CoA isomerase: 117299859; enoyl-CoA hydratase / long-chain 3-hydroxyacyl-CoA dehydrogenase: 117304517.
Step 16: 3-Oxodecanoyl-CoA <=> Octanoyl-CoA + Acetyl-CoA. Octanoyl-CoA + Acetyl-CoA <=> CoA + 3-Oxodecanoyl-CoA (R03778, EC 2.3.1.16). Catalysed by acetyl-CoA acyltransferase 2: 117305877; acetyl-CoA acyltransferase: 117304713; acetyl-CoA acyltransferase 1: 117299903.
Step 17: Octanoyl-CoA => trans-Oct-2-enoyl-CoA. Octanoyl-CoA + FAD <=> trans-Oct-2-enoyl-CoA + FADH2 (R03777, EC 1.3.3.6, 1.3.8.7). Catalysed by acyl-CoA oxidase: 117290730, 117300824, 117307137; acyl-CoA dehydrogenase: 117302902.
Step 18: trans-Oct-2-enoyl-CoA <=> (S)-3-Hydroxyoctanoyl-CoA. (S)-3-Hydroxyoctanoyl-CoA <=> trans-Oct-2-enoyl-CoA + H2O (R04746, EC 4.2.1.17). Catalysed by enoyl-CoA hydratase: 117293121; enoyl-CoA hydratase / 3-hydroxyacyl-CoA dehydrogenase / 3,2-trans-enoyl-CoA isomerase: 117299859; enoyl-CoA hydratase / long-chain 3-hydroxyacyl-CoA dehydrogenase: 117304517.
Step 19: (S)-3-Hydroxyoctanoyl-CoA <=> 3-Oxooctanoyl-CoA. (S)-3-Hydroxyoctanoyl-CoA + NAD+ <=> 3-Oxooctanoyl-CoA + NADH + H+ (R04745, EC 1.1.1.211, 1.1.1.35). Catalysed by 3-hydroxyacyl-CoA dehydrogenase: 117303781; enoyl-CoA hydratase / 3-hydroxyacyl-CoA dehydrogenase / 3,2-trans-enoyl-CoA isomerase: 117299859; enoyl-CoA hydratase / long-chain 3-hydroxyacyl-CoA dehydrogenase: 117304517.
Step 20: 3-Oxooctanoyl-CoA <=> Hexanoyl-CoA + Acetyl-CoA. Hexanoyl-CoA + Acetyl-CoA <=> CoA + 3-Oxooctanoyl-CoA (R04747, EC 2.3.1.16). Catalysed by acetyl-CoA acyltransferase 2: 117305877; acetyl-CoA acyltransferase: 117304713; acetyl-CoA acyltransferase 1: 117299903.
Step 21: Hexanoyl-CoA => trans-Hex-2-enoyl-CoA. Hexanoyl-CoA + FAD <=> trans-Hex-2-enoyl-CoA + FADH2 (R04751, EC 1.3.3.6, 1.3.8.1, 1.3.8.5, 1.3.8.7). Catalysed by acyl-CoA oxidase: 117290730, 117300824, 117307137; butyryl-CoA dehydrogenase: 117290884; acyl-CoA dehydrogenase: 117302902; short-chain 2-methylacyl-CoA dehydrogenase: 117294984.
Step 22: trans-Hex-2-enoyl-CoA <=> (S)-Hydroxyhexanoyl-CoA. (S)-Hydroxyhexanoyl-CoA <=> trans-Hex-2-enoyl-CoA + H2O (R04749, EC 4.2.1.17). Catalysed by enoyl-CoA hydratase: 117293121; enoyl-CoA hydratase / 3-hydroxyacyl-CoA dehydrogenase / 3,2-trans-enoyl-CoA isomerase: 117299859; enoyl-CoA hydratase / long-chain 3-hydroxyacyl-CoA dehydrogenase: 117304517.
Step 23: (S)-Hydroxyhexanoyl-CoA <=> 3-Oxohexanoyl-CoA. (S)-Hydroxyhexanoyl-CoA + NAD+ <=> 3-Oxohexanoyl-CoA + NADH + H+ (R04748, EC 1.1.1.211, 1.1.1.35). Catalysed by 3-hydroxyacyl-CoA dehydrogenase: 117303781; enoyl-CoA hydratase / 3-hydroxyacyl-CoA dehydrogenase / 3,2-trans-enoyl-CoA isomerase: 117299859; enoyl-CoA hydratase / long-chain 3-hydroxyacyl-CoA dehydrogenase: 117304517.
Step 24: 3-Oxohexanoyl-CoA <=> Butanoyl-CoA + Acetyl-CoA. Acetyl-CoA + Butanoyl-CoA <=> CoA + 3-Oxohexanoyl-CoA (R01177, EC 2.3.1.16, 2.3.1.9). Catalysed by acetyl-CoA C-acetyltransferase: 117296785, 117296953; acetyl-CoA acyltransferase 2: 117305877; acetyl-CoA acyltransferase: 117304713; acetyl-CoA acyltransferase 1: 117299903.
Step 25: Butanoyl-CoA => Crotonoyl-CoA. Butanoyl-CoA + FAD <=> FADH2 + Crotonoyl-CoA (R01175, EC 1.3.3.6, 1.3.8.1, 1.3.8.7). Catalysed by acyl-CoA oxidase: 117290730, 117300824, 117307137; butyryl-CoA dehydrogenase: 117290884; acyl-CoA dehydrogenase: 117302902; short-chain 2-methylacyl-CoA dehydrogenase: 117294984.
Step 26: Crotonoyl-CoA <=> (S)-3-Hydroxybutanoyl-CoA. (S)-3-Hydroxybutanoyl-CoA <=> Crotonoyl-CoA + H2O (R03026, EC 4.2.1.17). Catalysed by enoyl-CoA hydratase: 117293121; enoyl-CoA hydratase / 3-hydroxyacyl-CoA dehydrogenase / 3,2-trans-enoyl-CoA isomerase: 117299859; enoyl-CoA hydratase / long-chain 3-hydroxyacyl-CoA dehydrogenase: 117304517.
Step 27: (S)-3-Hydroxybutanoyl-CoA <=> Acetoacetyl-CoA. (S)-3-Hydroxybutanoyl-CoA + NAD+ <=> Acetoacetyl-CoA + NADH + H+ (R01975, EC 1.1.1.35). Catalysed by 3-hydroxyacyl-CoA dehydrogenase: 117303781; enoyl-CoA hydratase / 3-hydroxyacyl-CoA dehydrogenase / 3,2-trans-enoyl-CoA isomerase: 117299859.
Step 28: Acetoacetyl-CoA <=> Acetyl-CoA. 2 Acetyl-CoA <=> CoA + Acetoacetyl-CoA (R00238, EC 2.3.1.16, 2.3.1.9). Catalysed by acetyl-CoA C-acetyltransferase: 117296785, 117296953; acetyl-CoA acyltransferase 2: 117305877; acetyl-CoA acyltransferase: 117304713; acetyl-CoA acyltransferase 1: 117299903.

[Further reactions]
Hexadecanoic acid <=> Palmitoyl-CoA. ATP + Hexadecanoic acid + CoA <=> AMP + Palmitoyl-CoA + Diphosphate (R01280, EC 6.2.1.3). Catalysed by long-chain-fatty-acid---CoA ligase: 117299003, 117303649, 117303659; long-chain-fatty-acid---CoA ligase: 117296007.
L-Palmitoylcarnitine => Palmitoyl-CoA. Palmitoyl-CoA + L-Carnitine <=> CoA + L-Palmitoylcarnitine (R01923, EC 2.3.1.21). Catalysed by carnitine O-palmitoyltransferase 1, liver isoform: 117287829, 117291727; carnitine O-palmitoyltransferase 2: 117304397, 117304411, 117307044.
Glutaryl-CoA => Crotonoyl-CoA. Glutaryl-CoA + FAD <=> FADH2 + Crotonoyl-CoA + CO2 (R02487, EC 1.3.8.6). Catalysed by glutaryl-CoA dehydrogenase: 117298086.
cis,cis-3,6-Dodecadienoyl-CoA <=> trans,cis-Lauro-2,6-dienoyl-CoA (R04756, EC 5.3.3.8). Catalysed by enoyl-CoA hydratase / 3-hydroxyacyl-CoA dehydrogenase / 3,2-trans-enoyl-CoA isomerase: 117299859; Delta3-Delta2-enoyl-CoA isomerase: 117292504, 117292567, 117293079; Delta3-Delta2-enoyl-CoA isomerase: 117289726.
Primary alcohol <=> Aldehyde. Primary alcohol + NAD+ <=> Aldehyde + NADH + H+ (R00623, EC 1.1.1.1). Catalysed by S-(hydroxymethyl)glutathione dehydrogenase / alcohol dehydrogenase: 117304021.
Aldehyde <=> Fatty acid. Aldehyde + NAD+ + H2O <=> Fatty acid + NADH + H+ (R00631, EC 1.2.1.3). Catalysed by aldehyde dehydrogenase (NAD+): 117291540, 117291868, 117295489, 117299232; aldehyde dehydrogenase family 9 member A1: 117302874; aldehyde dehydrogenase family 7 member A1: 117295611.
Fatty acid => omega-Hydroxy fatty acid. Fatty acid + Oxygen + [Reduced NADPH---hemoprotein reductase] <=> omega-Hydroxy fatty acid + [Oxidized NADPH---hemoprotein reductase] + H2O (R01348, EC 1.14.14.80). Catalysed by long-chain fatty acid omega-monooxygenase: 117290228, 117290484, 117291142, 117296751, 117298259, 117298521, 117299889, 117301605, 117305179, 117305189, 117305873, 117306948, 117307146, 117307153, 117307359.

[Modules complete in this genome]
beta-Oxidation, acyl-CoA synthesis (M00086)
beta-Oxidation (M00087)
